Arginine and proline metabolism in Haemophilus influenzae Hi375
Subsystem of AGORA2 Haemophilus influenzae Hi375, a genome-scale metabolic model of Haemophilus influenzae Hi375, version 2.01. It holds 16 reactions and 16 genes.
Reactions are grouped by the subsystem they have in other AGORA2 strains.

1. 5-deoxyadenosine nuclosidase (5DOAN)
   5-Deoxyadenosine + H2O => 5-deoxyribose + Adenine  (cytoplasm)

2. acetylglutamate kinase (ACGK), EC 2.7.2.8
   N-acetyl-L-glutamate(2-) + ATP => N-acetyl-L-gamma-glutamyl phosphate(3-) + ADP  (cytoplasm)
   MetaNetX MNXR382

3. acetylornithine transaminase (ACOTA), EC 2.6.1.11
   N(2)-acetyl-L-ornithine + 2-Oxoglutarate <=> 2-acetamido-5-oxopentanoate + L-glutamate  (cytoplasm)
   MetaNetX MNXR30610

4. glutamate 5-kinase (GLU5K), EC 2.7.2.11
   ATP + L-glutamate => ADP + L-Glutamate 5-phosphate  (cytoplasm)
   Genes: Haemophilus_influenzae_Hi375__.RAST.CDS.92
   MetaNetX MNXR32778

5. Glutamate-5-semialdehyde dehydrogenase, reversible (G5SDr), EC 1.2.1.41
   L-Glutamate 5-phosphate + H+ + NADPH <=> L-Glutamate 5-semialdehyde + NADP+ + phosphate  (cytoplasm)
   Genes: Haemophilus_influenzae_Hi375__.RAST.CDS.1182
   MetaNetX MNXR2454

6. Adenosylmethionine Decarboxylase (ADMDC), EC 4.1.1.50
   S-Adenosyl-L-methionine + H+ => S-Adenosylmethioninamine + CO2  (cytoplasm)
   Rhea 15984; KEGG R00178; MetaNetX MNXR95455

7. allophanate hydrolase (ALPHNH), EC 3.5.1.54
   Allophanate + H2O + 3 H+ => 2 CO2 + 2 Ammonium  (cytoplasm)
   Genes: Haemophilus_influenzae_Hi375__.RAST.CDS.1080 and Haemophilus_influenzae_Hi375__.RAST.CDS.1081
   MetaNetX MNXR81667

8. Carbamate kinase (CBMK)
   ATP + CO2 + Ammonium => ADP + Carbamoyl phosphate + 2 H+  (cytoplasm)
   Genes: Haemophilus_influenzae_Hi375__.RAST.CDS.405

9. carboxyspermidine:NADP+ oxidoreductase (CSPMDDH), EC 1.5.1.43
   L-Aspartate 4-semialdehyde + NADPH + Putrescine <=> Carboxyspermidine + H2O + NADP+  (cytoplasm)

10. carboxyspermidine decarboxylase (CSPMDDC), EC 4.1.1, 4.1.1.96
   Carboxyspermidine + 2 H+ => CO2 + Spermidine  (cytoplasm)

11. L-Erythro-4-Hydroxyglutamate:2-Oxoglutarate Aminotransferase (EHGLAT), EC 2.6.1.1
   2-Oxoglutarate + erythro-4-hydroxy-L-glutamate(1-) => 4-hydroxy-2-oxoglutarate(2-) + L-glutamate  (cytoplasm)
   Genes: Haemophilus_influenzae_Hi375__.RAST.CDS.1569
   MetaNetX MNXR33771

12. 2-dehydro-3-deoxy-phosphogluconate aldolase (DDPGA), EC 4.1.2.14
   4-hydroxy-2-oxoglutarate(2-) <=> glyoxylate + Pyruvate  (cytoplasm)
   Genes: Haemophilus_influenzae_Hi375__.RAST.CDS.1018 and Haemophilus_influenzae_Hi375__.RAST.CDS.1018
   MetaNetX MNXR1487

13. methylthioadenosine nucleosidase (MTAN), EC 3.2.2.16
   5-Methylthioadenosine + H2O => 5-Methylthio-D-ribose + Adenine  (cytoplasm)
   Genes: Haemophilus_influenzae_Hi375__.RAST.CDS.1600 and Haemophilus_influenzae_Hi375__.RAST.CDS.1600
   MetaNetX MNXR3638

14. L-ProlineNADP+ 5-oxidoreductase (P5CRyr), EC 1.5.1.2
   NADP+ + L-proline <=> 1-Pyrroline-5-carboxylate + 2 H+ + NADPH  (cytoplasm)
   Genes: Haemophilus_influenzae_Hi375__.RAST.CDS.756
   MetaNetX MNXR7299

15. L-ProlineNAD+ 5-Oxidoreductase (PRO1x), EC 1.5.1.2, 1.5.99.8
   NAD+ + L-proline => 1-Pyrroline-5-carboxylate + 2 H+ + NADH  (cytoplasm)
   Genes: Haemophilus_influenzae_Hi375__.RAST.CDS.756
   Rhea 14108; KEGG R01248; MetaNetX MNXR102303

16. urease (UREA), EC 3.5.1.5
   H2O + 2 H+ + Urea => CO2 + 2 Ammonium  (cytoplasm)
   Genes: (Haemophilus_influenzae_Hi375__.RAST.CDS.456 and Haemophilus_influenzae_Hi375__.RAST.CDS.457 and Haemophilus_influenzae_Hi375__.RAST.CDS.458) or (Haemophilus_influenzae_Hi375__.RAST.CDS.461 and Haemophilus_influenzae_Hi375__.RAST.CDS.462 and Haemophilus_influenzae_Hi375__.RAST.CDS.459 and Haemophilus_influenzae_Hi375__.RAST.CDS.460)
   MetaNetX MNXR84402